MapMan bin: Carbohydrate metabolism > oligosaccharide metabolism
Species: Lactuca sativa
Database: MapMan bin assignment (PLAZA 5.0)
Identifier: 3.4
Parent bin: Carbohydrate metabolism
Child terms with annotated genes: Carbohydrate metabolism > oligosaccharide metabolism > galactinol synthase (2); Carbohydrate metabolism > oligosaccharide metabolism > raffinose synthase (1); Carbohydrate metabolism > oligosaccharide metabolism > raffinose alpha-galactosidase (1); Carbohydrate metabolism > oligosaccharide metabolism > galactinol-sucrose galactosyltransferase (1)

Carbohydrate metabolism > oligosaccharide metabolism > galactinol synthase (2):
Lsat_1_v5_gn_8_23120, Lsat_1_v5_gn_9_201

Carbohydrate metabolism > oligosaccharide metabolism > raffinose synthase (1):
- Lsat_1_v5_gn_0_32100

Carbohydrate metabolism > oligosaccharide metabolism > raffinose alpha-galactosidase (1):
Lsat_1_v5_gn_5_162541

Carbohydrate metabolism > oligosaccharide metabolism > galactinol-sucrose galactosyltransferase (1):
- Lsat_1_v5_gn_5_92921
